Organism: Brachypodium distachyon. Proteins placed by automatic annotation (unreviewed entries).

Sub-pathway: malonyl-CoA from acetyl-CoA
Step 1 of 1: biotin carboxylase (EC 6.3.4.14); acetyl-CoA carboxylase (EC 6.4.1.2). Genes: LOC100846375 (I1IWF2), LOC100834926 (A0A0Q3JE04)
  N(6)-biotinyl-L-lysyl-[protein] + hydrogencarbonate + ATP = N(6)-carboxybiotinyl-L-lysyl-[protein] + ADP + phosphate + H(+) [RHEA:13501]
  hydrogencarbonate + acetyl-CoA + ATP = malonyl-CoA + ADP + phosphate + H(+) [RHEA:11308]

Pathway: malonyl-CoA biosynthesis (lipid metabolism) in Brachypodium distachyon.
